Pathway: Benzoate degradation - Shewanella halotolerans
KEGG pathway shao00362
Organism: Shewanella halotolerans (Prokaryotes > Bacteria > other Gammaproteobacteria > Shewanella)
Genes are placed on KEGG's reference pathway by orthology. The organism may not use every step.
Only part of this genome's gene assignments is listed here.
Class: Metabolism > Xenobiotics biodegradation and metabolism

Reactions
  Cyclohexane-1-carboxylate => trans-4-Hydroxycyclohexanecarboxylate. Cyclohexane-1-carboxylate + 2 Reduced ferredoxin + Oxygen + 2 H+ <=> trans-4-Hydroxycyclohexanecarboxylate + 2 Oxidized ferredoxin + H2O (R13327, EC 1.14.15.40). Catalysed by ferredoxin, 2Fe-2S: fdx (K0H81_08125).
  3-Oxoadipyl-CoA => Succinyl-CoA + Acetyl-CoA. Succinyl-CoA + Acetyl-CoA <=> CoA + 3-Oxoadipyl-CoA (R00829, EC 2.3.1.16). Catalysed by acetyl-CoA acyltransferase: fadA (K0H81_00085), fadI (K0H81_07515).
  2-Carboxy-2,5-dihydro-5-oxofuran-2-acetate <=> 2-Oxo-2,3-dihydrofuran-5-acetate. 2-Carboxy-2,5-dihydro-5-oxofuran-2-acetate <=> 2-Oxo-2,3-dihydrofuran-5-acetate + CO2 (R03470, EC 4.1.1.44). Catalysed by 4-carboxymuconolactone decarboxylase: pcaC (K0H81_06025).
  3-Hydroxypimeloyl-CoA => 3-Oxopimeloyl-CoA. 3-Hydroxypimeloyl-CoA + NAD+ <=> 3-Oxopimeloyl-CoA + NADH + H+ (R05305, EC 1.1.1.35). Catalysed by 3-hydroxyacyl-CoA dehydrogenase / enoyl-CoA hydratase / 3-hydroxybutyryl-CoA epimerase: fadJ (K0H81_07520); 3-hydroxyacyl-CoA dehydrogenase / enoyl-CoA hydratase / 3-hydroxybutyryl-CoA epimerase / enoyl-CoA isomerase: fadB (K0H81_00090); 3-hydroxyacyl-CoA dehydrogenase: K0H81_05315.
  3-Oxopimeloyl-CoA => Glutaryl-CoA. 3-Oxopimeloyl-CoA + CoA <=> Glutaryl-CoA + Acetyl-CoA (R05586, EC 2.3.1.16). Catalysed by acetyl-CoA acyltransferase: fadA, fadI.
  Glutaryl-CoA => Crotonoyl-CoA. Glutaryl-CoA + Electron-transferring flavoprotein <=> Crotonoyl-CoA + Reduced electron-transferring flavoprotein + CO2 (R02488, EC 1.3.8.6). Catalysed by glutaryl-CoA dehydrogenase: K0H81_15570.
  Crotonoyl-CoA => (S)-3-Hydroxybutanoyl-CoA. (S)-3-Hydroxybutanoyl-CoA <=> Crotonoyl-CoA + H2O (R03026, EC 4.2.1.17). Catalysed by 3-hydroxyacyl-CoA dehydrogenase / enoyl-CoA hydratase / 3-hydroxybutyryl-CoA epimerase: fadJ; 3-hydroxyacyl-CoA dehydrogenase / enoyl-CoA hydratase / 3-hydroxybutyryl-CoA epimerase / enoyl-CoA isomerase: fadB.
  Acetoacetyl-CoA => Acetyl-CoA. 2 Acetyl-CoA <=> CoA + Acetoacetyl-CoA (R00238, EC 2.3.1.16, 2.3.1.9). Catalysed by acetyl-CoA C-acetyltransferase: K0H81_05345, K0H81_11510; acetyl-CoA acyltransferase: fadA, fadI.
  Glutaconyl-1-CoA => Crotonoyl-CoA. Glutaconyl-1-CoA <=> Crotonoyl-CoA + CO2 (R03028, EC 1.3.8.6, 7.2.4.5). Catalysed by carboxybiotin decarboxylase: K0H81_13920.
